# Butanoate metabolism - Staphylococcus taiwanensis
KEGG pathway stas00650
Organism: Staphylococcus taiwanensis (Prokaryotes > Bacteria > Bacilli > Staphylococcus)
Genes are placed on KEGG's reference pathway by orthology. The organism may not use every step.
Class: Metabolism > Carbohydrate metabolism

GABA (gamma-Aminobutyrate) shunt (module M00027, partly present)
(1) L-Glutamate => 4-Aminobutanoate. Reaction R00261. No gene is listed for this step.
(2) 4-Aminobutanoate <=> Succinate semialdehyde. 4-Aminobutanoate + 2-Oxoglutarate <=> Succinate semialdehyde + L-Glutamate (R01648, EC 2.6.1.19). Catalysed by 4-aminobutyrate aminotransferase: HYI43_02105.
(3) Succinate semialdehyde => Succinate. Succinate semialdehyde + NAD+ + H2O <=> Succinate + NADH + H+ (R00713, EC 1.2.1.16). Catalysed by succinate-semialdehyde dehydrogenase / glutarate-semialdehyde dehydrogenase: HYI43_00785. Alternatively: Succinate semialdehyde + NADP+ + H2O <=> Succinate + NADPH + H+ (R00714, EC 1.2.1.16, 1.2.1.79). Catalysed by succinate-semialdehyde dehydrogenase / glutarate-semialdehyde dehydrogenase: HYI43_00785.

Ketone body biosynthesis, acetyl-CoA => acetoacetate/3-hydroxybutyrate/acetone (module M00088, partly present)
(1) Acetyl-CoA <=> Acetoacetyl-CoA. 2 Acetyl-CoA <=> CoA + Acetoacetyl-CoA (R00238, EC 2.3.1.9). Catalysed by acetyl-CoA C-acetyltransferase: HYI43_02390, HYI43_10875.
(2) Acetoacetyl-CoA + Acetyl-CoA => (S)-3-Hydroxy-3-methylglutaryl-CoA. (S)-3-Hydroxy-3-methylglutaryl-CoA + CoA <=> Acetyl-CoA + H2O + Acetoacetyl-CoA (R01978, EC 2.3.3.10). Catalysed by hydroxymethylglutaryl-CoA synthase: HYI43_02385.
(3) (S)-3-Hydroxy-3-methylglutaryl-CoA => Acetoacetate + Acetyl-CoA. Reaction R01360. No gene is listed for this step.
(4) Acetoacetate <=> (R)-3-Hydroxybutanoate. (R)-3-Hydroxybutanoate + NAD+ <=> Acetoacetate + NADH + H+ (R01361, EC 1.1.1.30). Catalysed by 3-hydroxybutyrate dehydrogenase: HYI43_00585.
(5) From the product of step 3: Acetoacetate => Acetone. Reaction R01366. No gene is listed for this step.

Further reactions
  Propan-2-ol <=> Acetone. Propan-2-ol + NAD+ <=> Acetone + NADH + H+ (R10703, EC 1.1.1.-). Catalysed by alcohol dehydrogenase: HYI43_02440.
  Succinate <=> Fumarate. Quinone + Succinate <=> Hydroquinone + Fumarate (R02164, EC 1.3.5.1). Catalysed by succinate dehydrogenase flavoprotein subunit: sdhA (HYI43_08510); succinate dehydrogenase iron-sulfur subunit: sdhB (HYI43_08505); succinate dehydrogenase cytochrome b subunit: HYI43_08515.
  Pyruvate => (S)-2-Acetolactate. (S)-2-Acetolactate + CO2 <=> 2 Pyruvate (R00226, EC 2.2.1.6). Catalysed by acetolactate synthase I/II/III large subunit: alsS (HYI43_02115), ilvB (HYI43_04670); acetolactate synthase I/III small subunit: HYI43_04665.
  (S)-2-Acetolactate => (R)-Acetoin. (S)-2-Acetolactate <=> (R)-Acetoin + CO2 (R02948, EC 4.1.1.5). Catalysed by acetolactate decarboxylase: budA (HYI43_02120).
  (R)-Acetoin <=> (R,R)-Butane-2,3-diol. (R,R)-Butane-2,3-diol + NAD+ <=> (R)-Acetoin + NADH + H+ (R02946, EC 1.1.1.4). Catalysed by (R,R)-butanediol dehydrogenase / meso-butanediol dehydrogenase / diacetyl reductase: HYI43_02830; meso-butanediol dehydrogenase / (S,S)-butanediol dehydrogenase / diacetyl reductase: HYI43_01230.
  Diacetyl => (R)-Acetoin. (R)-Acetoin + NAD+ <=> Diacetyl + NADH + H+ (R02855, EC 1.1.1.303). Catalysed by (R,R)-butanediol dehydrogenase / meso-butanediol dehydrogenase / diacetyl reductase: HYI43_02830; meso-butanediol dehydrogenase / (S,S)-butanediol dehydrogenase / diacetyl reductase: HYI43_01230.
  Diacetyl => (S)-Acetoin. Diacetyl + NADH + H+ <=> (S)-Acetoin + NAD+ (R09078, EC 1.1.1.304). Catalysed by meso-butanediol dehydrogenase / (S,S)-butanediol dehydrogenase / diacetyl reductase: HYI43_01230.
  (S)-Acetoin <=> (S,S)-Butane-2,3-diol. (S,S)-Butane-2,3-diol + NAD+ <=> (S)-Acetoin + NADH + H+ (R03707, EC 1.1.1.76). Catalysed by meso-butanediol dehydrogenase / (S,S)-butanediol dehydrogenase / diacetyl reductase: HYI43_01230.
  Pyruvate => Acetyl-CoA. 2 Reduced ferredoxin + Acetyl-CoA + CO2 + 2 H+ <=> 2 Oxidized ferredoxin + Pyruvate + CoA (R01196, EC 1.2.7.11). Catalysed by 2-oxoglutarate/2-oxoacid ferredoxin oxidoreductase subunit alpha: HYI43_07525; 2-oxoglutarate/2-oxoacid ferredoxin oxidoreductase subunit beta: HYI43_07520.
  meso-2,3-Butanediol <=> (S)-Acetoin. meso-2,3-Butanediol + NAD+ <=> (S)-Acetoin + NADH + H+ (R10504, EC 1.1.1.-). Catalysed by (R,R)-butanediol dehydrogenase / meso-butanediol dehydrogenase / diacetyl reductase: HYI43_02830.
  meso-2,3-Butanediol <=> (R)-Acetoin. meso-2,3-Butanediol + NAD+ <=> (R)-Acetoin + NADH + H+ (R10505, EC 1.1.1.-). Catalysed by meso-butanediol dehydrogenase / (S,S)-butanediol dehydrogenase / diacetyl reductase: HYI43_01230.
